Phagosome - Anopheles merus
KEGG pathway amer04145
Organism: Anopheles merus (Eukaryotes > Animals > Insects > Diptera)
Projected from a reference pathway through KEGG orthologs, so not all of it need apply to this organism.
Only part of this genome's gene assignments is listed here.
Class: Cellular Processes > Transport and catabolism

[Interactions and regulation (reference wiring, genes placed by orthology)]
Rab5 binds 121601433 [PIK3C3].
The complex of Dhc64C group (Dhc64C, btv, sw, Dlic, 121589086 [DYNC1LI]) + Rab7 binds the complex of 121588134 [TUBA] group (121588134 [TUBA], 121588135 [TUBA], 121589562 [TUBA], 121590932 [TUBA], 121591819 [TUBA], 121599630 [TUBA]) + betaTub60D group (betaTub60D, 121591686 [TUBB], 121594348 [TUBB], 121597552 [TUBB], 121598221 [TUBB]).
121588134 [TUBA] group binds betaTub60D group.

[Genes]
121601433: LOW QUALITY PROTEIN: phosphatidylinositol 3-kinase catalytic subunit type 3-like [K00914; EC 2.7.1.137]
fab1 (121591993): 1-phosphatidylinositol-3-phosphate 5-kinase [K00921; EC 2.7.1.150]
Pi3K92E (121589648): phosphatidylinositol-4,5-bisphosphate 3-kinase catalytic subunit alpha/beta/delta [K00922; EC 2.7.1.153]
121598935: alkaline phosphatase 4-like [K01077; EC 3.1.3.1]
121599898: alkaline phosphatase-like [K01077; EC 3.1.3.1]
CtsB (121587685): cathepsin B [K01363; EC 3.4.22.1]
121588528: cathepsin B-like [K01363; EC 3.4.22.1]
121600337: cathepsin L [K01365; EC 3.4.22.15]
121590753: cathepsin D [K01379; EC 3.4.23.5]
shi (121587708): dynamin 1/3 [K01528; EC 3.6.5.5]
VhaSFD (121595727): V-type H+-transporting ATPase subunit H [K02144]
121603577: V-type H+-transporting ATPase subunit A [K02145; EC 7.1.2.2]
Vha55 (121603600): V-type H+-transporting ATPase subunit B [K02147]
Vha44 (121592769): V-type H+-transporting ATPase subunit C [K02148]
Vha26 (121590805): V-type H+-transporting ATPase subunit E [K02150]
Vha14-1 (121587809): V-type H+-transporting ATPase subunit F [K02151]
121588076: V-type H+-transporting ATPase subunit e [K02153]
Vha16-1 (121598357): V-type H+-transporting ATPase 16kDa proteolipid subunit [K02155]
Pi3K21B (121592513): phosphoinositide-3-kinase regulatory subunit alpha/beta/delta [K02649]
121597796: V-type H+-transporting ATPase 21kDa proteolipid subunit [K03661]
Mtl (121587976): ras-related C3 botulinum toxin substrate 1 [K04392]
RhoL (121588842): ras-like GTP-binding protein RhoL [K04392]
Rac1 (121592558): ras-related protein Rac1 [K04392]
121594785: ras-like GTP-binding protein RhoL [K04392]
DCTN1-p150 (121590807): dynactin subunit 1 isoform X1 [K04648]
Tsp (121590894): thrombospondin 2/3/4/5 [K04659]
121587822: actin-5C [K05692]
121598616: actin-1 [K05692]
mys (121590942): integrin beta 1 [K05719]
121591365: 23 kDa integral membrane protein-like isoform X1 [K06497]
121595474: lysosomal-associated membrane protein 1/2 [K06528]
121599860: protein transport protein SEC61 subunit gamma and related proteins [K07342]
121588134: tubulin alpha-1 chain-like [K07374]
121588135: tubulin alpha-1 chain-like [K07374]
121589562: tubulin alpha chain-like isoform X1 [K07374]
121590932: tubulin alpha-3 chain-like [K07374]
121591819: tubulin alpha-8 chain-like isoform X1 [K07374]
121599630: tubulin alpha-1 chain [K07374]
121591686: tubulin beta chain-like isoform X1 [K07375]
121594348: tubulin beta chain-like [K07375]
121597552: tubulin beta chain-like [K07375]
121598221: tubulin beta-1 chain [K07375]
betaTub60D (121599320): tubulin beta-3 chain [K07375]
Rab5 (121596581): ras-related protein Rab-5B [K07888, K07889]
Rab7 (121590027): ras-related protein Rab-7a [K07897; EC 3.6.5.2]
Cnx99A (121593764): calnexin [K08054]
121588946: calreticulin [K08057]
Vps15 (121594225): phosphoinositide-3-kinase, regulatory subunit 4 [K08333; EC 2.7.11.1]
Atg6 (121590271): beclin [K08334]
Atg12 (121591610): ubiquitin-like protein ATG12 [K08336]
Atg7 (121600934): ubiquitin-like modifier-activating enzyme ATG7 [K08337]
Atg5 (121598250): autophagy-related protein 5 [K08339]
121591146: GABA(A) receptor-associated protein [K08341]
Atg3 (121598227): ubiquitin-like-conjugating enzyme ATG3 [K08343]
Syx7 (121594654): syntaxin 7 [K08488]
Syx18 (121598233): syntaxin 18 [K08492]
Vamp7 (121593839): vesicle-associated membrane protein 7 [K08515]
Sec22 (121592028): vesicle transport protein SEC22 [K08517]
121592553: angiopoietin-related protein 1-like [K10104]
Dhc64C (121589935): dynein heavy chain, cytoplasmic isoform X1 [K10413]
btv (121599741): cytoplasmic dynein 2 heavy chain 1 [K10414]
sw (121592470): cytoplasmic dynein 1 intermediate chain isoform X1 [K10415]
121589086: cytoplasmic dynein 1 light intermediate chain 2-like isoform X1 [K10416]
Dlic (121597255): cytoplasmic dynein 1 light intermediate chain 2 [K10416]
121597716: cytoplasmic dynein 2 light intermediate chain 1 [K10417]
121587659: dynein light chain LC8-type [K10418]
robl (121590354): dynein light chain roadblock-type 2 [K10419]
DCTN2-p50 (121600393): dynactin subunit 2 [K10424]
DCTN3-p24 (121590173): uncharacterized protein LOC121590173 [K10425]
DCTN4-p62 (121592467): dynactin subunit 4 [K10426]
DCTN5-p25 (121597532): dynactin subunit 5 [K10427]
DCTN6-p27 (121592611): dynactin subunit 6 [K10428]
Sec61alpha (121598091): protein transport protein SEC61 subunit alpha [K10956]
121589168: aminopeptidase N-like [K11140; EC 3.4.11.2]
121589169: aminopeptidase N-like [K11140; EC 3.4.11.2]
121589171: aminopeptidase N-like [K11140; EC 3.4.11.2]
121591073: aminopeptidase N-like isoform X1 [K11140; EC 3.4.11.2]
121592109: aminopeptidase N-like [K11140; EC 3.4.11.2]
Hrs (121596228): hepatocyte growth factor-regulated tyrosine kinase substrate [K12182]
Nos (121596225): nitric-oxide synthase, brain [K13240; EC 1.14.13.39]
Syb (121594792): synaptobrevin-1 isoform X1 [K13504]
Arp1 (121588158): actin-related protein 1 [K16575]
Arp10 (121598846): actin-related protein 10 [K16576]
Atg16 (121590905): autophagy-related protein 16-1 [K17890]
Rubicon (121596632): run domain Beclin-1 interacting and cysteine-rich containing protein [K19330]
Rabex-5 (121591676): Rab5 GDP/GTP exchange factor [K20131]
121592502: oxysterol-binding protein-related protein 1/2 [K20174]
Vps11 (121588879): vacuolar protein sorting-associated protein 11 [K20179]
Vps16A (121595546): vacuolar protein sorting-associated protein 16 [K20180]
dor (121594595): vacuolar protein sorting-associated protein 18 [K20181]
car (121589959): vacuolar protein sorting-associated protein 33A [K20182]
Vps39 (121588424): Vam6/Vps39-like protein vacuolar protein sorting-associated protein 39 [K20183]
121595588: vacuolar protein sorting-associated protein 41 [K20184]
Mon1 (121596642): vacuolar fusion protein MON1 [K20195]
Uvrag (121597223): UV radiation resistance-associated gene protein [K21249]
Ccz1 (121591445): vacuolar fusion protein CCZ1, animal type [K27045]
